Urate degradation in Aptenodytes forsteri

Class: Purine metabolism. Proteins placed by automatic annotation (unreviewed entries).

Sub-pathway: (S)-allantoin from urate
Step 1 of 3: factor independent urate hydroxylase (EC 1.7.3.3). Genes: AS27_12785 (A0A087QHL5)
  urate + O2 + H2O = 5-hydroxyisourate + H2O2 [RHEA:21368]
